L-proline biosynthesis in Trypanosoma cruzi marinkellei

Class: Amino-acid biosynthesis. Proteins placed by automatic annotation (unreviewed entries).

Sub-pathway: L-glutamate 5-semialdehyde from L-glutamate
Step 2 of 2: glutamate-5-semialdehyde dehydrogenase (EC 1.2.1.41); glutamate 5-kinase (EC 2.7.2.11). Genes: MOQ_002763 (K2NWT7)
  L-glutamate 5-semialdehyde + phosphate + NADP(+) = L-glutamyl 5-phosphate + NADPH + H(+) [RHEA:19541]
  L-glutamate + ATP = L-glutamyl 5-phosphate + ADP [RHEA:14877]

Sub-pathway: L-proline from L-glutamate 5-semialdehyde
Step 1 of 1: pyrroline-5-carboxylate reductase (EC 1.5.1.2). Genes: MOQ_000045 (K2PFG9)
  L-proline + NADP(+) = (S)-1-pyrroline-5-carboxylate + NADPH + 2 H(+) [RHEA:14109]
  L-proline + NAD(+) = (S)-1-pyrroline-5-carboxylate + NADH + 2 H(+) [RHEA:14105]
